L-threonine biosynthesis in Megasphaera micronuciformis F0359

Class: Amino-acid biosynthesis. Proteins placed by automatic annotation (unreviewed entries).

Sub-pathway: L-threonine from L-aspartate
Step 1 of 5: aspartate kinase (EC 2.7.2.4). Genes: HMPREF9429_01248 (E2ZC76)
  L-aspartate + ATP = 4-phospho-L-aspartate + ADP [RHEA:23776]
Step 2 of 5: aspartate-semialdehyde dehydrogenase (EC 1.2.1.11). Genes: asd (HMPREF9429_01806, E2ZEA4)
  L-aspartate 4-semialdehyde + phosphate + NADP(+) = 4-phospho-L-aspartate + NADPH + H(+) [RHEA:24284]
Step 3 of 5: homoserine dehydrogenase (EC 1.1.1.3). Genes: HMPREF9429_01607 (E2ZDV0)
  L-homoserine + NADP(+) = L-aspartate 4-semialdehyde + NADPH + H(+) [RHEA:15761]
Step 4 of 5: homoserine kinase (EC 2.7.1.39). Genes: thrB (HMPREF9429_01606, E2ZDU9)
  L-homoserine + ATP = O-phospho-L-homoserine + ADP + H(+) [RHEA:13985]
